One subsystem of AGORA2 Prevotella nigrescens F0103, a genome-scale metabolic model of Prevotella nigrescens F0103, version 2.01: 5 reactions and 7 genes.
Reactions are grouped by the subsystem they have in other AGORA2 strains.

- S-Alkyl-L-cysteine S-oxide <-> 2-aminoacrylic acid + Alkyl sulfenate in the cytoplasm. S-Alkyl-L-cysteine S-oxide alkyl-sulfenate-lyase, encoded by HMPREF0662_RS03310.
- 2 Aryl thiol + Hydroperoxide <-> Water + alcohol + Oxidized thiol-containing reductant (R-S-S-R) in the cytoplasm. thiol-containing-reductant:hydroperoxide oxidoreductase, encoded by WP_004364246.1 or bcp [WP_004363736.1].
- Acetoacetate + Coenzyme M + Nicotinamide adenine dinucleotide phosphate <-> Carbon dioxide + Nicotinamide adenine dinucleotide phosphate - reduced + 2-(2-Oxopropylthio)ethanesulfonate in the cytoplasm. 2-mercaptoethanesulfonate,acetoacetate:NADP+ oxidoreductase, encoded by trxB [WP_004364165.1].
- Water + S-Methyl-3-phospho-1-thio-D-glycerate <-> proton + S-Methyl-1-thio-D-glycerate + hydrogenphosphate in the cytoplasm. S-Methyl-3-phospho-1-thio-D-glycerate phosphohydrolase, encoded by HMPREF0662_RS04410 or HMPREF0662_RS03635.
- proton + Nicotinamide adenine dinucleotide phosphate - reduced + Oxidized thioredoxin <-> Nicotinamide adenine dinucleotide phosphate + Reduced thioredoxin in the cytoplasm. Thioredoxin reductase (EC 1.8.1.9), encoded by HMPREF0662_RS09230.

Genes: HMPREF0662_RS03310, WP_004364246.1, bcp, trxB, HMPREF0662_RS04410, HMPREF0662_RS03635, HMPREF0662_RS09230

Subsystem: Sulfur metabolism